Organism: Malacoplasma penetrans HF-2. Proteins placed by automatic annotation (unreviewed entries).

Sub-pathway: nicotinate D-ribonucleotide from nicotinate
Step 1 of 1: nicotinate phosphoribosyltransferase (EC 6.3.4.21); nicotinate-nucleotide diphosphorylase (carboxylating) (EC 2.4.2.19). Genes: MYPE9420 (Q8EUI4)
  5-phospho-alpha-D-ribose 1-diphosphate + nicotinate + ATP + H2O = nicotinate beta-D-ribonucleotide + ADP + phosphate + diphosphate [RHEA:36163]
  nicotinate beta-D-ribonucleotide + CO2 + diphosphate = quinolinate + 5-phospho-alpha-D-ribose 1-diphosphate + 2 H(+) [RHEA:12733]

Sub-pathway: deamido-NAD(+) from nicotinate D-ribonucleotide
Step 1 of 1: nicotinate-nucleotide adenylyltransferase (EC 2.7.7.18); bis(5'-nucleosyl)-tetraphosphatase (symmetrical) (EC 3.6.1.41). Genes: nadD (MYPE5200, Q8EVP0)
  nicotinate beta-D-ribonucleotide + ATP + H(+) = deamido-NAD(+) + diphosphate [RHEA:22860]
  P(1),P(4)-bis(5'-adenosyl) tetraphosphate + H2O = 2 ADP + 2 H(+) [RHEA:24252]

Pathway: NAD(+) biosynthesis (cofactor biosynthesis) in Malacoplasma penetrans HF-2.
